Organism: Paenibacillus faecis. Proteins placed by automatic annotation (unreviewed entries).

Sub-pathway: phosphatidylglycerol from CDP-diacylglycerol
Step 1 of 2: CDP-diacylglycerol--glycerol-3-phosphate 1-phosphatidyltransferase (EC 2.7.8.5). Genes: pgsA (FRY98_00935, A0A5D0CWS4)
  a CDP-1,2-diacyl-sn-glycerol + sn-glycerol 3-phosphate = a 1,2-diacyl-sn-glycero-3-phospho-(1'-sn-glycero-3'-phosphate) + CMP + H(+) [RHEA:12593]

Pathway: phosphatidylglycerol biosynthesis (phospholipid metabolism) in Paenibacillus faecis.
